Pathway: Toluene degradation - Hahella aquimaris
KEGG pathway hahh00623
Organism: Hahella aquimaris (Prokaryotes > Bacteria > other Gammaproteobacteria > Hahella)
Projected from a reference pathway through KEGG orthologs, so not all of it need apply to this organism.
Class: Metabolism > Xenobiotics biodegradation and metabolism

## Reactions
- 3-Chloro-2-methyldienelactone => 3-Chloro-2-methylmaleylacetate. 3-Chloro-2-methyldienelactone + H2O <=> 3-Chloro-2-methylmaleylacetate (R09220, EC 3.1.1.45). Catalysed by carboxymethylenebutenolidase: O5O45_24785.
- 2-Chloro-5-methyl-cis-dienelactone => 2-Chloro-5-methylmaleylacetate. 2-Chloro-5-methyl-cis-dienelactone + H2O <=> 2-Chloro-5-methylmaleylacetate (R09222, EC 3.1.1.45). Catalysed by carboxymethylenebutenolidase: O5O45_24785.
